2-deoxy-D-ribose 1-phosphate degradation in Colletotrichum sojae

Class: Carbohydrate degradation. Proteins placed by automatic annotation (unreviewed entries).

Other members. Genes: CSOJ01_06222 (A0A8H6MVM4)
